Clusters of the STRING functional association network
Organism: Cavia porcellus

Glycosphingolipid biosynthesis - lacto and neolacto series, and Lipid glycosylation: FUT4, ST3GAL5, B3GALNT1, B4GALNT1, FUT9, B4GALT4, ST3GAL4, B4GALNT2, FUT2, MGAT5B, ST3GAL6, ST6GAL2, B3GALT4, A4GALT, Lalba, NAGA, B3GNT10, B3GALT2, FUT1, B4GALT1, B4GALT6, ST3GAL3, GBGT1, LOC100719695, GCNT2, A3GALT2, ST8SIA1, B4GALT2, B3GNT3, B3GALT1, B4GALT3, ST6GAL1, LOC100723961, B3GNT5, LOC100724236, B3GNT2, FUT7, B3GALT5
Glycosphingolipid biosynthesis - lacto and neolacto series, and Ganglioside GM2 synthase: FUT4, ST3GAL5, B4GALNT1, FUT9, B4GALT4, ST3GAL4, B4GALNT2, FUT2, MGAT5B, ST3GAL6, ST6GAL2, Lalba, B3GNT10, B3GALT2, FUT1, B4GALT1, B4GALT6, ST3GAL3, LOC100719695, GCNT2, A3GALT2, ST8SIA1, B4GALT2, B3GNT3, B3GALT1, B4GALT3, ST6GAL1, LOC100723961, B3GNT5, LOC100724236, B3GNT2, FUT7, B3GALT5
Glycosphingolipid biosynthesis - lacto and neolacto series: FUT4, FUT9, B4GALT4, ST3GAL4, FUT2, MGAT5B, ST3GAL6, ST6GAL2, Lalba, B3GALT2, FUT1, B4GALT1, ST3GAL3, LOC100719695, GCNT2, B4GALT2, B3GNT3, B3GALT1, B4GALT3, ST6GAL1, LOC100723961, B3GNT5, LOC100724236, B3GNT2, FUT7, B3GALT5
Blood group systems biosynthesis, and N-acetyllactosaminide beta-1,3-N-acetylglucosaminyltransferase activity: FUT4, FUT9, B4GALT4, ST3GAL4, FUT2, ST3GAL6, B3GALT2, FUT1, ST3GAL3, LOC100719695, GCNT2, B3GNT3, B3GALT1, LOC100723961, B3GNT5, LOC100724236, B3GNT2, FUT7, B3GALT5
4-galactosyl-N-acetylglucosaminide 3-alpha-L-fucosyltransferase activity, and N-acetyllactosaminide beta-1,3-N-acetylglucosaminyltransferase activity: FUT4, FUT9, B4GALT4, ST3GAL6, FUT1, GCNT2, B3GNT3, LOC100723961, LOC100724236, B3GNT2, FUT7
N-acetyllactosaminide beta-1,3-N-acetylglucosaminyltransferase activity, and N-acetyllactosaminide beta-1,6-N-acetylglucosaminyltransferase activity: FUT4, ST3GAL6, GCNT2, B3GNT3, B3GNT2
UDP-galactose:beta-N-acetylglucosamine beta-1,3-galactosyltransferase activity, and Glycosyl transferase, family 11: FUT2, B3GALT2, ST3GAL3, LOC100719695, B3GALT5
Mixed, incl. Lactose synthase activity, and Beta-galactoside alpha-2,6-sialyltransferase activity: MGAT5B, ST6GAL2, Lalba, B4GALT1, B4GALT2, B4GALT3, ST6GAL1
Ganglioside GM2 synthase, and Lactosylceramide metabolic process: ST3GAL5, B4GALNT1, B4GALNT2, B4GALT6, ST8SIA1
Globoside metabolic process, and UDP-galactose:beta-N-acetylglucosamine beta-1,3-galactosyltransferase activity: B3GALNT1, B3GALT4, A4GALT, NAGA, GBGT1
Mucin type O-glycan biosynthesis: GALNT5, ST6GALNAC1, GALNT15, GALNT2, Galnt8, GALNT10, GALNT11, GALNT17, GALNT12, B4GALT5, GALNT6, GALNTL6, ST6GALNAC2, B3GNT9, GCNT1, GCNT3, C1GALT1C1, B3GNT8, B3GNT6, ENSCPOP00000022792, GALNT16, ST3GAL1, GALNT7, ST3GAL2, GALNT1, C1galt1, GCNT4
Mixed, incl. Protein THEMIS, and GPCR, family 3, conserved site: H0VW99_CAVPO, LOC100714278, H0VZZ1_CAVPO, H0W0Q2_CAVPO, H0W2U5_CAVPO, ENSCPOP00000023958, ENSCPOP00000024362, LOC100728759, ENSCPOP00000028184, ENSCPOP00000028266
Mucin type O-glycan biosynthesis: ST6GALNAC1, GALNT15, GALNT2, GALNT10, GALNT11, GALNT12, B4GALT5, GALNT6, B3GNT9, GCNT1, GCNT3, C1GALT1C1, B3GNT8, B3GNT6, ENSCPOP00000022792, GALNT16, ST3GAL1, GALNT7, ST3GAL2, GALNT1, C1galt1, GCNT4
Mucin type O-glycan biosynthesis: ST6GALNAC1, GALNT2, B4GALT5, GALNT6, GCNT1, GCNT3, C1GALT1C1, B3GNT6, ENSCPOP00000022792, GALNT16, ST3GAL1, GALNT7, ST3GAL2, GALNT1, C1galt1, GCNT4
O-glycan processing, core 1, and alpha-N-acetylgalactosaminide alpha-2,6-sialyltransferase activity: ST6GALNAC1, GALNT2, C1GALT1C1, B3GNT6, ENSCPOP00000022792
Monosialoganglioside sialyltransferase activity, and beta-1,3-galactosyl-O-glycosyl-glycoprotein beta-1,6-N-acetylglucosaminyltransferase activity: GCNT3, ST3GAL1, ST3GAL2, C1galt1, GCNT4
Mixed, incl. Putative ephrin-receptor like, and GPCR, family 3, conserved site: H0VZZ1_CAVPO, H0W2U5_CAVPO, ENSCPOP00000023958, ENSCPOP00000024362, ENSCPOP00000028266
alpha-N-acetylgalactosaminide alpha-2,6-sialyltransferase activity, and alpha-N-acetylneuraminate alpha-2,8-sialyltransferase activity: ST6GALNAC5, ST8SIA6, ST6GALNAC4, ST8SIA5, ST6GALNAC3, St6galnac6
Mannose type O-glycan biosynthesis, and Alpha-mannosidase activity: POMGNT2, MAN2A2, MAN1A2, MGAT5, POMT2, MAN2A1, MAN2B2, MGAT2, MAN2C1, FUT8, MAN1C1, MGAT4A, EOGT, MGAT4C, B3GALNT2, FAM3D, B4GAT1, MAN1B1, MAN1A1, RXYLT1, LARGE2, MAN2B1, POMT1, POMGNT1, MGAT1, LARGE1, MGAT4B, FKTN, POMK, FKRP, FAM3C
Alpha-mannosidase activity, and Glycosyl transferase, family 13: MAN2A2, MAN1A2, MAN2A1, MAN2B2, MGAT2, MAN2C1, FUT8, MAN1C1, MAN1B1, MAN1A1, MAN2B1, MGAT1
Reactions specific to the complex N-glycan synthesis pathway: MAN2A2, MAN2A1, MGAT2, FUT8, MGAT1
Protein O-linked mannosylation, and Glycosyl transferase, family 13: POMGNT2, POMT2, B3GALNT2, B4GAT1, RXYLT1, LARGE2, POMT1, POMGNT1, LARGE1, FKTN, POMK, FKRP
Glycosyltransferase 39-like, and LicD family: POMGNT2, POMT2, POMT1, POMGNT1, FKRP
Mixed, incl. TMCO5 family, and Terminal web assembly: CFAP58, TMCO5A, H0VFK0_CAVPO, NCOA7, VIL1, OR9Q2, GCNT7
Glycosaminoglycan degradation, and Glycosphingolipid catabolic process: GLA, LOC100734361, GLB1L2, HPSE, SCPEP1, GLB1, GLB1L, GUSB, SGSH, NEU3, Sumf2, HPSE2, NEU4, NEU2, GALC, NAGLU, TMEM130, UGT8, GAL3ST1, CTSA, CPVL, Hgsnat, ARSK, IDUA, GNS, NEU1, SUMF1, ARSD, HYAL1, ARSI, LOC100724497, HYAL3, SLCO5A1, ARSA, SULF1, ARSJ, GLB1L3, GALNS, ARSG, ARSB, Ids
Glycosaminoglycan degradation, and Glycosphingolipid catabolic process: GLA, LOC100734361, GLB1L2, SCPEP1, GLB1, GLB1L, GUSB, SGSH, NEU3, Sumf2, NEU4, NEU2, GALC, NAGLU, TMEM130, UGT8, GAL3ST1, CTSA, CPVL, Hgsnat, ARSK, IDUA, GNS, NEU1, SUMF1, ARSD, HYAL1, ARSI, LOC100724497, HYAL3, ARSA, ARSJ, GLB1L3, GALNS, ARSG, ARSB
Glycosaminoglycan degradation, and Serine carboxypeptidase: LOC100734361, GLB1L2, SCPEP1, GLB1, GLB1L, GUSB, SGSH, Sumf2, NAGLU, TMEM130, CTSA, CPVL, Hgsnat, ARSK, IDUA, GNS, NEU1, SUMF1, ARSD, HYAL1, ARSI, LOC100724497, HYAL3, ARSJ, GLB1L3, GALNS, ARSG, ARSB
The activation of arylsulfatases, and Positive regulation of collagen catabolic process: SGSH, Sumf2, NAGLU, Hgsnat, ARSK, IDUA, SUMF1, ARSD, ARSI, ARSG, ARSB
Sulfatase-modifying factor enzyme, and Arylsulfatase activity: Sumf2, SUMF1, ARSD, ARSG, ARSB
Mixed, incl. Beta-galactosidase, and Serine carboxypeptidase: GLB1L2, GLB1, GLB1L, GUSB, TMEM130, CTSA, CPVL, GNS, NEU1, GLB1L3, GALNS
Beta-galactosidase, and Serine carboxypeptidase, serine active site: GLB1, GLB1L, CTSA, NEU1, GALNS
Glycosylceramide catabolic process, and BNR repeat-like domain: GLA, NEU3, GALC, UGT8, ARSA
Glycoside hydrolase, family 79, and Sulfatase protein: HPSE, HPSE2, SLCO5A1, SULF1, Ids
Mixed, incl. Glycoside hydrolase family 31, and beta-N-acetylhexosaminidase activity: MINDY2, FUT11, GANAB, Fam149b1, FUT10, SI, GAA, HEXB, MGAM2, Hexa, MGAM, TBC1D32, EEF1AKMT3, C9orf24, GNPTG, NAGPA, GBA3, CHIT1, PRKCSH, PRSS58, GNPTAB, Ganc, Fam149a, LOC100724525, GM2A, ACHE, ENSCPOP00000030202, HEXD
Mixed, incl. Glycoside hydrolase family 31, and Glucosidase 2 subunit beta-like: MINDY2, GANAB, SI, GAA, MGAM2, MGAM, EEF1AKMT3, C9orf24, GNPTG, NAGPA, GBA3, PRKCSH, PRSS58, GNPTAB, Ganc, LOC100724525, ACHE, ENSCPOP00000030202
Glycoside hydrolase family 31, and Amylase activity: GANAB, SI, GAA, MGAM2, MGAM, GBA3, PRKCSH, PRSS58, Ganc, LOC100724525, ENSCPOP00000030202
alpha-1,4-glucosidase activity: SI, GAA, MGAM, GBA3, Ganc
beta-N-acetylhexosaminidase activity, and Alpha-(1, 3)-fucosyltransferase, metazoan: FUT11, Fam149b1, FUT10, HEXB, Hexa, TBC1D32, CHIT1, Fam149a, GM2A, HEXD
Glycosyl hydrolase family 20, catalytic domain, and Alpha-(1, 3)-fucosyltransferase, metazoan: FUT11, HEXB, Hexa, CHIT1, HEXD
Mixed, incl. Regulation of mitotic cell cycle, embryonic, and Glycoside hydrolase/deacetylase, beta/alpha-barrel: E4F1, LRRC14, C12orf29, YDJC, BRAT1
